MapMan bin: Secondary metabolism > phenolics > flavonoid biosynthesis > polyketide/acetate pathway > acetyl-CoA carboxylase (ACC)
Species: Zostera marina
Database: MapMan bin assignment (PLAZA 5.0)
Identifier: 9.2.2.1.4
Parent bin: Secondary metabolism > phenolics > flavonoid biosynthesis > polyketide/acetate pathway

Genes assigned to this bin (1):
- Zosma01g29800
